Photosynthesis > photophosphorylation
Sequoiadendron giganteum, MapMan bin assignment (PLAZA 5.0)

Identifier: 1.1
Parent bin: Photosynthesis
Child terms with annotated genes: Photosynthesis > photophosphorylation > photosystem II (104); Photosynthesis > photophosphorylation > cytochrome b6/f complex (26); Photosynthesis > photophosphorylation > Cytb6/f to PS-I electron carriers (2); Photosynthesis > photophosphorylation > photosystem I (30); Photosynthesis > photophosphorylation > linear electron flow (8); Photosynthesis > photophosphorylation > cyclic electron flow (2); Photosynthesis > photophosphorylation > pseudo-cyclic electron flow (6); Photosynthesis > photophosphorylation > chlororespiration (34); Photosynthesis > photophosphorylation > ATP synthase complex (26)

Photosynthesis > photophosphorylation > photosystem II (104):
SEGI_00004, SEGI_00249, SEGI_00717, SEGI_01007, SEGI_02629, SEGI_03231, SEGI_03316, SEGI_03419, SEGI_03520, SEGI_03763, SEGI_03864, SEGI_04240, SEGI_04908, SEGI_05011, SEGI_05289, SEGI_05723, SEGI_05907, SEGI_06824, SEGI_06988, SEGI_07365, SEGI_07760, SEGI_07831, SEGI_07967, SEGI_08112, SEGI_08189,
SEGI_08873, SEGI_09828, SEGI_09830, SEGI_10031, SEGI_10331, SEGI_10682, SEGI_11181, SEGI_11203, SEGI_11701, SEGI_12651, SEGI_12978, SEGI_13528, SEGI_13955, SEGI_14162, SEGI_14380, SEGI_14655, SEGI_14936, SEGI_15560, SEGI_16081, SEGI_16903, SEGI_17981, SEGI_18022, SEGI_18094, SEGI_19143, SEGI_19370,
SEGI_19441, SEGI_19916, SEGI_20624, SEGI_21015, SEGI_21574, SEGI_21944, SEGI_22324, SEGI_22814, SEGI_23649, SEGI_23726, SEGI_23934, SEGI_23988, SEGI_24100, SEGI_24342, SEGI_24679, SEGI_24937, SEGI_25869, SEGI_25908, SEGI_26351, SEGI_28796, SEGI_28828, SEGI_29406, SEGI_29426, SEGI_29714, SEGI_30369,
SEGI_30501, SEGI_30791, SEGI_30839, SEGI_31195, SEGI_31957, SEGI_32211, SEGI_32441, SEGI_32854, SEGI_32906, SEGI_33093, SEGI_33645, SEGI_33822, SEGI_34707, SEGI_35670, SEGI_36110, SEGI_36156, SEGI_37406, SEGI_38306, SEGI_38373, SEGI_39006, SEGI_39306, SEGI_39626, SEGI_39915, SEGI_40194, SEGI_40397,
SEGI_40444, SEGI_40625, SEGI_41325, SEGI_41357

Photosynthesis > photophosphorylation > cytochrome b6/f complex (26):
SEGI_00968, SEGI_01877, SEGI_02123, SEGI_03619, SEGI_04460, SEGI_07086, SEGI_10943, SEGI_11526, SEGI_16403, SEGI_19993, SEGI_20066, SEGI_20476, SEGI_20513, SEGI_22816, SEGI_26868, SEGI_27588, SEGI_28780, SEGI_30892, SEGI_31484, SEGI_32030, SEGI_34816, SEGI_35956, SEGI_37491, SEGI_38988, SEGI_39120,
SEGI_41594

Photosynthesis > photophosphorylation > Cytb6/f to PS-I electron carriers (2):
SEGI_02730, SEGI_36655

Photosynthesis > photophosphorylation > photosystem I (30):
SEGI_02964, SEGI_04324, SEGI_05857, SEGI_08129, SEGI_09273, SEGI_09545, SEGI_10580, SEGI_10622, SEGI_11759, SEGI_13197, SEGI_13520, SEGI_14279, SEGI_16120, SEGI_17443, SEGI_18085, SEGI_20028, SEGI_23528, SEGI_24049, SEGI_24162, SEGI_24437, SEGI_24497, SEGI_24757, SEGI_28765, SEGI_29843, SEGI_31774,
SEGI_33863, SEGI_38534, SEGI_38893, SEGI_38956, SEGI_39120

Photosynthesis > photophosphorylation > linear electron flow (8):
SEGI_19144, SEGI_19466, SEGI_10916, SEGI_30338, SEGI_16217, SEGI_24088, SEGI_40956, SEGI_41115

Photosynthesis > photophosphorylation > cyclic electron flow (2):
SEGI_18243, SEGI_28577

Photosynthesis > photophosphorylation > pseudo-cyclic electron flow (6):
SEGI_03113 SEGI_07485 SEGI_09289 SEGI_10996 SEGI_22554 SEGI_25851

Photosynthesis > photophosphorylation > chlororespiration (34):
SEGI_04289, SEGI_09764, SEGI_37255, SEGI_38587, SEGI_29953, SEGI_01305, SEGI_16394, SEGI_02712, SEGI_02322, SEGI_14142, SEGI_25940, SEGI_31017, SEGI_01990, SEGI_26802, SEGI_13573, SEGI_37660, SEGI_22571, SEGI_20505, SEGI_03305, SEGI_22361, SEGI_38281, SEGI_26586, SEGI_35798, SEGI_21620, SEGI_39426,
SEGI_36880, SEGI_03473, SEGI_24100, SEGI_11434, SEGI_06106, SEGI_35792, SEGI_39094, SEGI_28724, SEGI_25698

Photosynthesis > photophosphorylation > ATP synthase complex (26):
SEGI_00749 SEGI_01684 SEGI_02423 SEGI_02904 SEGI_03518 SEGI_03887 SEGI_04828 SEGI_06128 SEGI_06406 SEGI_07127 SEGI_11516 SEGI_17353 SEGI_20135 SEGI_20692 SEGI_21726 SEGI_23109 SEGI_23271 SEGI_24812 SEGI_26801 SEGI_31125 SEGI_31181 SEGI_33335 SEGI_34805 SEGI_35208 SEGI_36293
SEGI_36364
